CTP biosynthesis via de novo pathway in Pyrococcus yayanosii CH1

Class: Pyrimidine metabolism. Proteins placed by automatic annotation (unreviewed entries).

Sub-pathway: UDP from UMP (UMPK route)
Step 1 of 1: UMP kinase (EC 2.7.4.22). Genes: pyrH (PYCH_03180, F8AGP2)
  UMP + ATP = UDP + ADP [RHEA:24400]

Sub-pathway: CTP from UDP
Step 2 of 2: CTP synthase (glutamine hydrolyzing) (EC 6.3.4.2). Genes: pyrG (PYCH_01230, F8AFT1)
  UTP + L-glutamine + ATP + H2O = CTP + L-glutamate + ADP + phosphate + 2 H(+) [RHEA:26426]
  L-glutamine + H2O = L-glutamate + NH4(+) [RHEA:15889]
  UTP + NH4(+) + ATP = CTP + ADP + phosphate + 2 H(+) [RHEA:16597]
